Organism: Desulfosporosinus orientis DSM 765, genome GCF_000235605.1 (Clostridia); 9 of 10 orthologous groups of one pathway present.

- PyrB, Asparta (COG0540; Hte carbamoyltransferase, catalytic subunit): DESOR_RS22985 (WP_014186992.1, 311 aa)
- AllB, Dihydroorotase (COG0044; EC 3.5.2.3): DESOR_RS06735 (WP_014183855.1, 464 aa), DESOR_RS22980 (WP_014186991.1, 436 aa), DESOR_RS25985 (WP_014187579.1, 452 aa), DESOR_RS25990 (WP_014187580.1, 450 aa)
  (S)-dihydroorotate + H2O = N-carbamoyl-L-aspartate + H(+)
- PyrD, Dihydroorotate dehydrogenase (COG0167; EC 1.3.5.2): DESOR_RS06665 (WP_014183841.1, 1021 aa), DESOR_RS06675 (WP_014183843.1, 401 aa), DESOR_RS22960 (WP_014186987.1, 305 aa)
  (S)-dihydroorotate + a quinone = orotate + a quinol
- PyrE, Orotate phosphoribosyltransferase (COG0461; EC 2.4.2.10): DESOR_RS22950 (WP_014186985.1, 201 aa)
  orotidine 5'-phosphate + diphosphate = orotate + 5-phospho-alpha-D-ribose 1-diphosphate
- PyrF, Orotidine-5'-phosphate decarboxylase (COG0284; EC 4.1.1.23): DESOR_RS22955 (WP_014186986.1, 236 aa)
  orotidine 5'-phosphate + H(+) = UMP + CO2
- Adk, Adenylate kinase (COG0563; EC 2.7.4.3): DESOR_RS01315 (WP_014182812.1, 212 aa)
  AMP + ATP = 2 ADP
- PyrH, Uridylate kinase (COG0528; EC 2.7.4.22): DESOR_RS22295 (WP_014186857.1, 240 aa)
  UMP + ATP = UDP + ADP
- Ndk, Nucleoside diphosphate kinase (COG0105; EC 2.7.4.6): DESOR_RS00370 (WP_014182664.1, 149 aa)
  (1) a ribonucleoside 5'-diphosphate + ATP = a ribonucleoside 5'-triphosphate + ADP. (2) a 2'-deoxyribonucleoside 5'-diphosphate + ATP = a 2'-deoxyribonucleoside 5'-triphosphate + ADP
- PyrG, CTP synthase (UTP-ammonia lyase) (COG0504; EC 6.3.4.2): DESOR_RS26710 (WP_014187724.1, 531 aa)
  UTP + L-glutamine + ATP + H2O = CTP + L-glutamate + ADP + phosphate + 2 H(+)
Not found in this genome: PyrC (COG0418)

Pathway or system: Pyrimidine biosynthesis.
